Target: SPOCK1
Organism: Homo sapiens
Evidence: text mining, prediction, high-throughput screens or automatic expansion of pathway diagrams; not curated as such by hand
Identifier: Q08629
Protein name: Testican-1

Text-mined or predicted regulation:
1. MAFB (Transcription factor MafB) induces transcription of SPOCK1 [ExTRI, IntAct, DoRothEA confidence D; PMID 22820162]
2. PRDM1 (PR domain zinc finger protein 1) induces transcription of SPOCK1 [ExTRI; PMID 22820162]
3. RUNX2 (Runt-related transcription factor 2) represses transcription of SPOCK1 [GEREDB, ReMap, DoRothEA confidence D; PMID 18313048]
4. Transcription factors without a cited paper, each regulates transcription of SPOCK1: AHR, CEBPB, DUX4, ELF3, EOMES, ERG, FOSL2, FOXA2, FOXP1, GABPA, HNF1B, HOXB13, JUN, KLF4, LHX2, MAFF, MAFG, MAFK, MAX, NCOA3, NME2, NR3C1, ONECUT1, OTX2, PAX8, PDX1, PGR, POU4F2, PPARG, REST, RUNX1, SIX2, SMAD3, SMAD4, SOX10, SOX11, TAL1, TEAD1, TEAD4, TERF2, TP63, TP73, TWIST1, VDR, XBP1, ZNF143, ZNF750, ZNF92 [ReMap, DoRothEA confidence D]; ARNT, HOXA9 [HOCOMOCO, ReMap, DoRothEA confidence C]; ASCL1 [JASPAR, ReMap, DoRothEA confidence C]; CEBPA, E2F4, EGR1, ESR1, HNF4A, STAT1 [PAZAR, DoRothEA confidence D]; CTCF [HOCOMOCO, JASPAR, PAZAR, ReMap, DoRothEA confidence B]; EBF1, FOXO1 [ARACNe-GTEx, ReMap, DoRothEA confidence C]; FOS, FOXA1, GATA2, GATA3, MITF, SOX2, TFAP2C [PAZAR, ReMap, DoRothEA confidence B]